# Thyroid hormone synthesis - Mirounga leonina (Southern elephant seal)
KEGG pathway mlx04918
Organism: Mirounga leonina (Southern elephant seal) (Eukaryotes > Animals > Mammals > Carnivora)
Derived from the reference map by orthology, which does not show that the pathway is active here.
Class: Organismal Systems > Endocrine system

[Interactions and regulation (reference wiring, genes placed by orthology)]
TSHB/CGA activates TSHR.
TSHR activates 118023087 [GNAS]/118024008 [GNAS]/118024010 [GNAS] and GNAQ.
GNAQ activates PLCB2 group (PLCB2, PLCB4, PLCB1, PLCB3).
PLCB2 group activates Diacylglycerol and D-myo-Inositol 1,4,5-trisphosphate.
D-myo-Inositol 1,4,5-trisphosphate activates ITPR1/ITPR2/ITPR3.
Diacylglycerol activates PRKCA/PRKCB/PRKCG.
PRKCA/PRKCB/PRKCG activates PAX8 and CREB1 group (CREB1, ATF2, ATF4, CREB3L3, CREB3L4, CREB3L1, CREB3, CREB3L2, CREB5, ATF6B).
CREB1 group induces expression of TG.
PAX8 induces expression of TG.
118023087 [GNAS]/118024008 [GNAS]/118024010 [GNAS] activates ADCY1 group (ADCY1, ADCY2, ADCY3, ADCY4, ADCY5, ADCY6, ADCY7, ADCY8, ADCY9).
ADCY1 group activates 3',5'-Cyclic AMP.
3',5'-Cyclic AMP activates PRKACA/PRKACB.
PRKACA/PRKACB activates PAX8 and CREB1 group.
ASGR2/117999987 [ASGR1] binds TG.
DUOXA2 activates DUOX2/118003553 [DUOX].
3-Iodo-L-tyrosine binds TG.
3,5-Diiodo-L-tyrosine binds TG.
Triiodothyronine binds TG.
Thyroxine binds TG.
LRP2 binds TG.

[Genes]
GSR (118009992): glutathione reductase, mitochondrial isoform X1 [K00383; EC 1.8.1.7]
118007270: thyroid peroxidase [K00431; EC 1.11.1.8]
118007322: thyroid peroxidase [K00431; EC 1.11.1.8]
117997537: glutathione peroxidase [K00432; EC 1.11.1.9]
117997538: glutathione peroxidase [K00432; EC 1.11.1.9]
GPX2 (118002296): glutathione peroxidase 2 [K00432; EC 1.11.1.9]
GPX1 (118005154): glutathione peroxidase 1 [K00432; EC 1.11.1.9]
118006667: glutathione peroxidase [K00432; EC 1.11.1.9]
GPX3 (118006800): glutathione peroxidase 3 [K00432; EC 1.11.1.9]
GPX8 (118016788): probable glutathione peroxidase 8 isoform X1 [K00432; EC 1.11.1.9]
GPX7 (118019404): glutathione peroxidase 7 [K00432; EC 1.11.1.9]
FXYD2 (118013274): sodium/potassium-transporting ATPase subunit gamma isoform X1 [K01538]
ATP1A3 (117997950): sodium/potassium-transporting ATPase subunit alpha-3 [K01539; EC 7.2.2.13]
ATP1A1 (118000481): sodium/potassium-transporting ATPase subunit alpha-1 isoform X1 [K01539; EC 7.2.2.13]
ATP1A2 (118013976): sodium/potassium-transporting ATPase subunit alpha-2 [K01539; EC 7.2.2.13]
118013977: sodium/potassium-transporting ATPase subunit alpha [K01539; EC 7.2.2.13]
ATP1B2 (118000178): sodium/potassium-transporting ATPase subunit beta-2 isoform X1 [K01540]
118003004: LOW QUALITY PROTEIN: sodium/potassium-transporting ATPase subunit beta-3-like [K01540]
ATP1B3 (118004626): sodium/potassium-transporting ATPase subunit beta-3 [K01540]
ATP1B4 (118012453): protein ATP1B4 isoform X1 [K01540]
ATP1B1 (118014510): sodium/potassium-transporting ATPase subunit beta-1 [K01540]
PRKCA (118024347): protein kinase C alpha type isoform X1 [K02677; EC 2.7.11.13]
TSHR (118002568): thyrotropin receptor isoform X1 [K04249]
PRKACA (118005070): cAMP-dependent protein kinase catalytic subunit alpha [K04345; EC 2.7.11.11]
PRKACB (118019227): cAMP-dependent protein kinase catalytic subunit beta isoform X1 [K04345; EC 2.7.11.11]
ATF4 (117998657): cyclic AMP-dependent transcription factor ATF-4 [K04374]
ATF2 (118012308): cyclic AMP-dependent transcription factor ATF-2 isoform X1 [K04450]
118023087: guanine nucleotide-binding protein G(s) subunit alpha [K04632]
118024008: guanine nucleotide-binding protein G(s) subunit alpha [K04632]
118024010: guanine nucleotide-binding protein G(s) subunit alpha [K04632]
GNAQ (118026266): guanine nucleotide-binding protein G(q) subunit alpha [K04634]
ITPR1 (118005236): inositol 1,4,5-trisphosphate receptor type 1 isoform X1 [K04958]
ITPR2 (118025560): inositol 1,4,5-trisphosphate receptor type 2 isoform X1 [K04959]
ITPR3 (118001326): inositol 1,4,5-trisphosphate receptor type 3 isoform X1 [K04960]
TSHB (118000530): thyrotropin subunit beta [K05251]
PLCB2 (118003092): 1-phosphatidylinositol 4,5-bisphosphate phosphodiesterase beta-2 isoform X1 [K05858; EC 3.1.4.11]
PLCB4 (118011244): 1-phosphatidylinositol 4,5-bisphosphate phosphodiesterase beta-4 isoform X1 [K05858; EC 3.1.4.11]
PLCB1 (118011247): 1-phosphatidylinositol 4,5-bisphosphate phosphodiesterase beta-1 isoform X1 [K05858; EC 3.1.4.11]
PLCB3 (118015997): 1-phosphatidylinositol 4,5-bisphosphate phosphodiesterase beta-3 [K05858; EC 3.1.4.11]
CREB1 (118012101): cyclic AMP-responsive element-binding protein 1 isoform X1 [K05870]
LRP2 (118012686): low-density lipoprotein receptor-related protein 2 [K06233]
ADCY1 (118024512): adenylate cyclase type 1 [K08041; EC 4.6.1.1]
ADCY2 (118006264): adenylate cyclase type 2 [K08042; EC 4.6.1.1]
ADCY3 (118007652): adenylate cyclase type 3 isoform X1 [K08043; EC 4.6.1.1]
ADCY4 (118003693): adenylate cyclase type 4 isoform X1 [K08044; EC 4.6.1.1]
ADCY5 (118007016): adenylate cyclase type 5 [K08045; EC 4.6.1.1]
ADCY6 (118008901): adenylate cyclase type 6 isoform X1 [K08046; EC 4.6.1.1]
ADCY7 (118023800): adenylate cyclase type 7 isoform X1 [K08047; EC 4.6.1.1]
ADCY8 (118015219): adenylate cyclase type 8 [K08048; EC 4.6.1.1]
ADCY9 (118021775): adenylate cyclase type 9 isoform X1 [K08049; EC 4.6.1.1]
CANX (118026514): calnexin isoform X1 [K08054]
CGA (118000682): glycoprotein hormones alpha chain [K08522]
CREB5 (118021299): cyclic AMP-responsive element-binding protein 5 [K09047]
CREB3L3 (118005189): cyclic AMP-responsive element-binding protein 3-like protein 3 [K09048]
CREB3L4 (118013832): cyclic AMP-responsive element-binding protein 3-like protein 4 isoform X1 [K09048]
CREB3L1 (118015807): cyclic AMP-responsive element-binding protein 3-like protein 1 [K09048]
CREB3 (118017967): cyclic AMP-responsive element-binding protein 3 isoform X1 [K09048]
CREB3L2 (118021134): cyclic AMP-responsive element-binding protein 3-like protein 2 [K09048]
ATF6B (118027308): cyclic AMP-dependent transcription factor ATF-6 beta isoform X1 [K09049]
PAX8 (118007526): paired box protein Pax-8 [K09293]
NKX2-1 (118002239): homeobox protein Nkx-2.1 isoform X1 [K09342]
FOXE1 (118018219): forkhead box protein E1 [K09398]
FOXE3 (118020230): forkhead box protein E3 [K09398]
HSP90B1 (117998807): endoplasmin [K09487]
HSPA5 (118017681): endoplasmic reticulum chaperone BiP [K09490; EC 5.6.1.10]
PDIA4 (118021222): protein disulfide-isomerase A4 [K09582; EC 5.3.4.1]
117999987: asialoglycoprotein receptor 1 [K10063]
ASGR2 (117999986): asialoglycoprotein receptor 2 [K10064]
TG (118015230): thyroglobulin [K10809]
DUOX2 (118003552): dual oxidase 2 [K13411; EC 1.6.3.1, 1.11.1.-]
118003553: dual oxidase 1 [K13411; EC 1.6.3.1, 1.11.1.-]
SLC5A5 (118005130): sodium/iodide cotransporter [K14385]
SLC26A4 (118020615): pendrin [K14702]
ALB (118010461): serum albumin [K16141]
IYD (118001518): iodotyrosine deiodinase [K17231; EC 1.21.1.1]
DUOXA2 (118003121): dual oxidase maturation factor 2 [K17232]
PRKCB (117999123): protein kinase C beta type isoform X1 [K19662; EC 2.7.11.13]
PRKCG (117997993): protein kinase C gamma type [K19663; EC 2.7.11.13]
TTR (118004425): transthyretin [K20731]
SERPINA7 (118011401): thyroxine-binding globulin [K20734]
